# RNA processing > RNA homeostasis > secretory ribonuclease activities

Organism: Arabidopsis thaliana
Source: MapMan bin assignment (MapMan store resource 532)

RNA processing > RNA homeostasis > secretory ribonuclease activities > T2-type RNase (RNS) (5):
AT1G14210 AT1G14220 RNS1 RNS2 RNS3

Identifier: 16.4.8
Parent bin: RNA processing > RNA homeostasis
Child terms with annotated genes: RNA processing > RNA homeostasis > secretory ribonuclease activities > T2-type RNase (RNS) (5)
